L-phenylalanine degradation in Kaistella treverensis

Class: Amino-acid degradation. Proteins placed by automatic annotation (unreviewed entries).

Other members. Genes: SAMN05421638_1015 (A0A1I3KTR2)
